One subsystem of KBase model GCF_001605965.1, a genome-scale metabolic model of Pseudomonas koreensis: 5 reactions and 14 genes.
The model file names no subsystems; reactions are grouped by the subsystem or pathway that their identifiers have in BiGG, VMH, KEGG or MetaCyc, so a group may be only a fragment of its pathway.

- H2O + H+ + 2-Phenylacetamide <=> NH3 + PACT in the cytosol. 2-phenylacetamide amidohydrolase (EC 3.5.1.4), encoded by AYO71_RS24905 and AYO71_RS27670. KEGG R02540.
- O2 + L-Phenylalanine + Tetrahydrobiopterin => H2O + L-Tyrosine + Dihydrobiopterin in the cytosol. L-Phenylalanine,tetrahydrobiopterin:oxygen oxidoreductase (4-hydroxylating) (EC 1.14.16.1), encoded by AYO71_RS10395. KEGG R01795.
- NAD + 4 H+ + (3S)-3-Hydroxyadipyl-CoA <=> NADH + 3-Oxoadipyl-CoA in the cytosol. (S)-3-hydroxyacyl-CoA:NAD+ oxidoreductase (EC 1.1.1.157, 1.1.1.35), encoded by AYO71_RS04140 and AYO71_RS11620 and AYO71_RS16625 and AYO71_RS28025 and AYO71_RS09405 and AYO71_RS21260. KEGG R06941.
- 2-Oxoglutarate + L-Phenylalanine <=> L-Glutamate + Phenylpyruvate in the cytosol. L-Phenylalanine:2-oxoglutarate aminotransferase (EC 2.6.1.1, 2.6.1.5, 2.6.1.57), encoded by AYO71_RS12320 or (AYO71_RS22385 and AYO71_RS07150) or AYO71_RS12320. KEGG R00694.
- O2 + Phenylpyruvate => CO2 + 2-Hydroxyphenylacetate in the cytosol. Phenylpyruvate:oxygen oxidoreductase (hydroxylating,decarboxylating) (EC 1.13.11.27), encoded by AYO71_RS17625 and AYO71_RS26435. KEGG R01372.

Subsystem: Phenylalanine metabolism